MapMan bin: Lipid metabolism > phytosterol biosynthesis > phytosterol glycosylation > UDP-glucose:sterol glucosyltransferase
Species: Zostera marina
Database: MapMan bin assignment (PLAZA 5.0)
Identifier: 5.5.3.1
Parent bin: Lipid metabolism > phytosterol biosynthesis > phytosterol glycosylation

Genes assigned to this bin (4):
Zosma06g19670 Zosma02g07000 Zosma01g05490 Zosma05g29320
